MapMan bin: Protein biosynthesis > ribosome biogenesis > small ribosomal subunit (SSU) > SSU processome > pre-40S ribosomal subunit nuclear assembly > UtpB module
Species: Zoysia japonica ssp. nagirizaki
Database: MapMan bin assignment (PLAZA 5.0)
Identifier: 17.1.3.2.1.3
Parent bin: Protein biosynthesis > ribosome biogenesis > small ribosomal subunit (SSU) > SSU processome > pre-40S ribosomal subunit nuclear assembly
Child terms with annotated genes: Protein biosynthesis > ribosome biogenesis > small ribosomal subunit (SSU) > SSU processome > pre-40S ribosomal subunit nuclear assembly > UtpB module > assembly factor (UTP18) (1); Protein biosynthesis > ribosome biogenesis > small ribosomal subunit (SSU) > SSU processome > pre-40S ribosomal subunit nuclear assembly > UtpB module > assembly factor (UTP12) (1); Protein biosynthesis > ribosome biogenesis > small ribosomal subunit (SSU) > SSU processome > pre-40S ribosomal subunit nuclear assembly > UtpB module > assembly factor (TOZ) (1); Protein biosynthesis > ribosome biogenesis > small ribosomal subunit (SSU) > SSU processome > pre-40S ribosomal subunit nuclear assembly > UtpB module > assembly factor (UTP6) (1)

Protein biosynthesis > ribosome biogenesis > small ribosomal subunit (SSU) > SSU processome > pre-40S ribosomal subunit nuclear assembly > UtpB module > assembly factor (UTP18) (1):
- Zjn_sc00008.1.g00840.1.am.mkhc

Protein biosynthesis > ribosome biogenesis > small ribosomal subunit (SSU) > SSU processome > pre-40S ribosomal subunit nuclear assembly > UtpB module > assembly factor (UTP12) (1):
- Zjn_sc00003.1.g12160.1.am.mkhc

Protein biosynthesis > ribosome biogenesis > small ribosomal subunit (SSU) > SSU processome > pre-40S ribosomal subunit nuclear assembly > UtpB module > assembly factor (TOZ) (1):
- Zjn_sc00023.1.g01780.1.sm.mkhc

Protein biosynthesis > ribosome biogenesis > small ribosomal subunit (SSU) > SSU processome > pre-40S ribosomal subunit nuclear assembly > UtpB module > assembly factor (UTP6) (1):
- Zjn_sc00010.1.g00910.1.sm.mkhc
